Archaella in Methanosphaerula palustris E1-9c

Genome GCF_000021965.1 (Euryarchaeota); 6 of 14 orthologous groups present.

- ArlA, Archaellin (archaeal flagellin) ArlA/FlaB (COG1681): MPAL_RS04465 (WP_012617561.1, 186 aa), MPAL_RS11945 (WP_012618991.1, 197 aa), MPAL_RS11950 (WP_012618992.1, 196 aa), MPAL_RS11955 (WP_012618993.1, 186 aa), MPAL_RS11960 (WP_012618994.1, 196 aa), MPAL_RS11965 (WP_012618995.1, 197 aa), MPAL_RS11970 (WP_012618996.1, 186 aa), MPAL_RS11975 (WP_012618997.1, 196 aa), MPAL_RS11980 (WP_012618998.1, 200 aa)
- ArlJ, Archaellum membrane component ArlJ/FlaJ (COG1955): MPAL_RS09275 (WP_012618485.1, 545 aa), MPAL_RS13415 (WP_012619269.1, 644 aa)
- ArlH, Archaellum ATP-binding component ArlH/FlaH (COG2874): MPAL_RS09285 (WP_012618487.1, 244 aa)
- ArlG, Archaellum component ArlG, ArlG/FlaF/FlaG flagellin family (COG3354): MPAL_RS09295 (WP_012618489.1, 162 aa)
- ArnR, Transcriptional regulator of archaellar expression ArnR (COG4742): MPAL_RS12150 (WP_012619032.1, 260 aa)
- CheF, Archaeal chemotaxis protein CheF (COG2469): MPAL_RS09265 (WP_012618483.1, 266 aa)
Not found in this genome: ArlD (COG3351), ArlC (COG3352), ArlF (COG3353), AbfR1 (COG3355), ArlK (COG6082), ArlX (COG6090), EarA (COG3373), TbsP (COG6084)
